# Phytohormone action > auxin > perception and signal transduction > signal mediator (ARF7/ARF19)

Organism: Vanilla planifolia
Source: MapMan bin assignment (PLAZA 5.0)

Genes assigned to this bin (3):
- HPP92_004357
- HPP92_017036
- HPP92_018352

Identifier: 11.2.2.4
Parent bin: Phytohormone action > auxin > perception and signal transduction
